Chorismate biosynthesis in Lophium mytilinum

Class: Metabolic intermediate biosynthesis. Proteins placed by automatic annotation (unreviewed entries).

Sub-pathway: chorismate from D-erythrose 4-phosphate and phosphoenolpyruvate
Step 1 of 7: 3-deoxy-7-phosphoheptulonate synthase (EC 2.5.1.54). Genes: BU16DRAFT_546405 (A0A6A6R870)
  D-erythrose 4-phosphate + phosphoenolpyruvate + H2O = 7-phospho-2-dehydro-3-deoxy-D-arabino-heptonate + phosphate [RHEA:14717]
Step 6 of 7: 3-phosphoshikimate 1-carboxyvinyltransferase (EC 2.5.1.19); 3-dehydroquinate synthase (EC 4.2.3.4); 3-dehydroquinate dehydratase (EC 4.2.1.10); shikimate dehydrogenase (NADP(+)) (EC 1.1.1.25); shikimate kinase (EC 2.7.1.71). Genes: BU16DRAFT_532001 (A0A6A6QAE2)
  3-phosphoshikimate + phosphoenolpyruvate = 5-O-(1-carboxyvinyl)-3-phosphoshikimate + phosphate [RHEA:21256]
  7-phospho-2-dehydro-3-deoxy-D-arabino-heptonate = 3-dehydroquinate + phosphate [RHEA:21968]
  3-dehydroquinate = 3-dehydroshikimate + H2O [RHEA:21096]
  shikimate + NADP(+) = 3-dehydroshikimate + NADPH + H(+) [RHEA:17737]
  shikimate + ATP = 3-phosphoshikimate + ADP + H(+) [RHEA:13121]
Step 7 of 7: chorismate synthase (EC 4.2.3.5). Genes: BU16DRAFT_525770 (A0A6A6QWZ2)
  5-O-(1-carboxyvinyl)-3-phosphoshikimate = chorismate + phosphate [RHEA:21020]
